Protoporphyrin-IX biosynthesis in Teichococcus aestuarii

Class: Porphyrin-containing compound metabolism. Proteins placed by automatic annotation (unreviewed entries).

Sub-pathway: 5-aminolevulinate from glycine
Step 1 of 1: 5-aminolevulinate synthase (EC 2.3.1.37). Genes: hemA (CR165_10105, A0A2U1V4U3)
  succinyl-CoA + glycine + H(+) = 5-aminolevulinate + CO2 + CoA [RHEA:12921]

Sub-pathway: coproporphyrinogen-III from 5-aminolevulinate
Step 1 of 4: porphobilinogen synthase (EC 4.2.1.24). Genes: CR165_05915 (A0A2U1V6G2)
  2 5-aminolevulinate = porphobilinogen + 2 H2O + H(+) [RHEA:24064]
Step 2 of 4: hydroxymethylbilane synthase (EC 2.5.1.61). Genes: hemC (CR165_16765, A0A2U1V198), hemC (CR165_06755, A0A2U1V6W9)
  4 porphobilinogen + H2O = hydroxymethylbilane + 4 NH4(+) [RHEA:13185]
Step 4 of 4: uroporphyrinogen decarboxylase (EC 4.1.1.37). Genes: hemE (CR165_04580, A0A2U1V8E3)
  uroporphyrinogen III + 4 H(+) = coproporphyrinogen III + 4 CO2 [RHEA:19865]

Sub-pathway: protoporphyrinogen-IX from coproporphyrinogen-III (AdoMet route)
Step 1 of 1: coproporphyrinogen dehydrogenase (EC 1.3.98.3). Genes: hemN (CR165_18810, A0A2U1V096)
  coproporphyrinogen III + 2 S-adenosyl-L-methionine = protoporphyrinogen IX + 2 5'-deoxyadenosine + 2 L-methionine + 2 CO2 [RHEA:15425]

Sub-pathway: protoporphyrinogen-IX from coproporphyrinogen-III (O2 route)
Step 1 of 1: coproporphyrinogen oxidase (EC 1.3.3.3). Genes: hemF (CR165_18495, A0A2U1V041)
  coproporphyrinogen III + O2 + 2 H(+) = protoporphyrinogen IX + 2 CO2 + 2 H2O [RHEA:18257]

Sub-pathway: protoporphyrin-IX from protoporphyrinogen-IX
Step 1 of 1. Genes: CR165_03310 (A0A2U1V7P3), CR165_04780 (A0A2U1V8D6)
  protoporphyrinogen IX + 3 A = protoporphyrin IX + 3 AH2 [RHEA:62000]
